A KEGG organism pathway
Organism: Primulina eburnea (Eukaryotes > Plants > Eudicots > African violet family)
Genes are placed on KEGG's reference pathway by orthology. The organism may not use every step.

## Genes
* 140820550: 18S ribosomal RNA [K01979]
* 140820551: 18S ribosomal RNA [K01979]
* 140822485: 18S ribosomal RNA [K01979]
* 140820548: 28S ribosomal RNA [K01982]
* 140822325: 28S ribosomal RNA [K01982]
* 140822326: 28S ribosomal RNA [K01982]
* 140822486: 28S ribosomal RNA [K01982]
* 140818858: 5S ribosomal RNA [K01981]
* 140818859: 5S ribosomal RNA [K01981]
* 140818861: 5S ribosomal RNA [K01981]
* 140818862: 5S ribosomal RNA [K01981]
* 140818863: 5S ribosomal RNA [K01981]
* 140818868: 5S ribosomal RNA [K01981]
* 140818879: 5S ribosomal RNA [K01981]
* 140818890: 5S ribosomal RNA [K01981]
* 140818902: 5S ribosomal RNA [K01981]
* 140818914: 5S ribosomal RNA [K01981]
* 140818925: 5S ribosomal RNA [K01981]
* 140818926: 5S ribosomal RNA [K01981]
* 140818927: 5S ribosomal RNA [K01981]
* 140818929: 5S ribosomal RNA [K01981]
* 140818930: 5S ribosomal RNA [K01981]
* 140818931: 5S ribosomal RNA [K01981]
* 140818932: 5S ribosomal RNA [K01981]
* 140818933: 5S ribosomal RNA [K01981]
* 140818934: 5S ribosomal RNA [K01981]
* 140818935: 5S ribosomal RNA [K01981]
* 140818936: 5S ribosomal RNA [K01981]
* 140818937: 5S ribosomal RNA [K01981]
* 140818938: 5S ribosomal RNA [K01981]
* 140818939: 5S ribosomal RNA [K01981]
* 140818940: 5S ribosomal RNA [K01981]
* 140818941: 5S ribosomal RNA [K01981]
* 140818942: 5S ribosomal RNA [K01981]
* 140818943: 5S ribosomal RNA [K01981]
* 140818945: 5S ribosomal RNA [K01981]
* 140818946: 5S ribosomal RNA [K01981]
* 140818950: 5S ribosomal RNA [K01981]
* 140818956: 5S ribosomal RNA [K01981]
* 140820764: 5S ribosomal RNA [K01981]
* 140820765: 5S ribosomal RNA [K01981]
* 140820776: 5S ribosomal RNA [K01981]
* 140820777: 5S ribosomal RNA [K01981]
* 140820778: 5S ribosomal RNA [K01981]
* 140820779: 5S ribosomal RNA [K01981]
* 140820780: 5S ribosomal RNA [K01981]
* 140820781: 5S ribosomal RNA [K01981]
* 140821653: 5S ribosomal RNA [K01981]
* 140831221: 5S ribosomal RNA [K01981]
* 140831305: 5S ribosomal RNA [K01981]
* 140831306: 5S ribosomal RNA [K01981]
* 140831307: 5S ribosomal RNA [K01981]
* 140840293: 5S ribosomal RNA [K01981]
* 140820547: 5.8S ribosomal RNA [K01986]
* 140820549: 5.8S ribosomal RNA [K01986]
* 140822324: 5.8S ribosomal RNA [K01986]
* 140822327: 5.8S ribosomal RNA [K01986]
* 140822484: 5.8S ribosomal RNA [K01986]
* rrn16 (34730800): (RefSeq) 16S ribosomal RNA [K26195]
* rrn16 (34730892): (RefSeq) 16S ribosomal RNA [K26195]
* rrn23 (34730803): (RefSeq) 23S ribosomal RNA [K26196]
* rrn23 (34730863): (RefSeq) 23S ribosomal RNA [K26196]
* rrn5 (34730862): (RefSeq) 5S ribosomal RNA [K28351]
* rrn5 (34730881): (RefSeq) 5S ribosomal RNA [K28351]
* rrn4.5 (34730771): (RefSeq) 4.5S ribosomal RNA [K01984]
* rrn4.5 (34730853): (RefSeq) 4.5S ribosomal RNA [K01984]
* 140835238: small ribosomal subunit protein uS2-like [K02998]
* 140837088: small ribosomal subunit protein uS2-like [K02998]
* 140837101: small ribosomal subunit protein uS2-like [K02998]
* 140825370: uncharacterized protein [K02981]
* 140826037: uncharacterized protein [K02981]
* 140818399: small ribosomal subunit protein uS3x-like [K02985]
* 140821017: small ribosomal subunit protein uS3x-like [K02985]
* 140839661: small ribosomal subunit protein uS3x-like [K02985]
* 140842711: small ribosomal subunit protein uS3x [K02985]
* 140812601: small ribosomal subunit protein eS1 [K02984]
* 140835208: small ribosomal subunit protein eS1-like [K02984]
* 140826239: small ribosomal subunit protein eS4x-like [K02987]
* 140836279: small ribosomal subunit protein eS4x [K02987]
* 140839904: small ribosomal subunit protein eS4x-like [K02987]
* 140842487: small ribosomal subunit protein eS4x-like [K02987]
* 140808451: small ribosomal subunit protein uS7 [K02989]
* 140816874: small ribosomal subunit protein uS7-like [K02989]
* 140817971: small ribosomal subunit protein eS6-like [K02991]
* 140826311: small ribosomal subunit protein eS6 [K02991]
* 140806060: small ribosomal subunit protein eS7-like [K02993]
* 140810159: small ribosomal subunit protein eS7-like [K02993]
* 140823642: small ribosomal subunit protein eS7-like [K02993]
* 140836398: small ribosomal subunit protein eS7 isoform X1 [K02993]
* 140841675: small ribosomal subunit protein eS7-like [K02993]
* 140836910: small ribosomal subunit protein eS8 [K02995]
* 140838908: small ribosomal subunit protein eS8-like [K02995]
* 140806563: small ribosomal subunit protein uS4y-like [K02997]
* 140817177: small ribosomal subunit protein uS4y [K02997]
* 140822035: small ribosomal subunit protein uS4y-like [K02997]
* 140826509: small ribosomal subunit protein uS4y-like isoform X1 [K02997]
* 140833799: small ribosomal subunit protein uS4y-like [K02997]
* 140817294: small ribosomal subunit protein eS10z [K02947]
* 140841029: small ribosomal subunit protein eS10z-like [K02947]
* 140831013: small ribosomal subunit protein uS17 [K02949]
* 140834323: small ribosomal subunit protein uS17-like [K02949]
* 140803944: small ribosomal subunit protein eS12-like [K02951]
* 140820171: small ribosomal subunit protein eS12-like [K02951]
* 140823890: small ribosomal subunit protein eS12-like [K02951]
* 140841988: small ribosomal subunit protein eS12-like [K02951]
* 140804421: small ribosomal subunit protein uS15-like [K02953]
* 140818820: small ribosomal subunit protein uS15 [K02953]
* 140825701: small ribosomal subunit protein uS15 [K02953]
* 140841083: small ribosomal subunit protein uS15 [K02953]
* 140806065: small ribosomal subunit protein uS11x [K02955]
* 140817202: small ribosomal subunit protein uS11x-like [K02955]
* 140822454: small ribosomal subunit protein uS11x-like [K02955]
* 140826064: small ribosomal subunit protein uS11x [K02955]
* 140830384: small ribosomal subunit protein uS11x [K02955]
* 140803198: small ribosomal subunit protein uS19-like isoform X1 [K02958]
* 140821185: small ribosomal subunit protein uS19 [K02958]
* 140827486: small ribosomal subunit protein uS19 [K02958]
* 140829500: small ribosomal subunit protein uS19-like [K02958]
* 140832982: small ribosomal subunit protein uS19 [K02958]
* 140835198: small ribosomal subunit protein uS19-like [K02958]
* 140803488: small ribosomal subunit protein uS8my-like [K02957]
* 140803972: small ribosomal subunit protein uS8my-like [K02957]
* 140820293: small ribosomal subunit protein uS8z/uS8w [K02957]
* 140821022: small ribosomal subunit protein uS8my-like isoform X1 [K02957]
* 140821793: small ribosomal subunit protein uS8z/uS8w-like [K02957]
* 140829505: small ribosomal subunit protein uS8z/uS8w-like [K02957]
* 140835202: small ribosomal subunit protein uS8z/uS8w-like [K02957]
* 140839671: small ribosomal subunit protein uS8my-like isoform X1 [K02957]
* 140839672: small ribosomal subunit protein uS8my-like isoform X1 [K02957]
* 140810574: small ribosomal subunit protein uS9-like [K02960]
* 140812782: small ribosomal subunit protein uS9 [K02960]
* 140815033: small ribosomal subunit protein uS9-like [K02960]
* 140820858: small ribosomal subunit protein uS9 [K02960]
* 140827390: small ribosomal subunit protein uS9 [K02960]
* 140805304: small ribosomal subunit protein eS17-like [K02962]
* 140817185: small ribosomal subunit protein eS17-like [K02962]
* 140822431: small ribosomal subunit protein eS17-like [K02962]
* 140842627: small ribosomal subunit protein eS17-like [K02962]
* 140823308: LOW QUALITY PROTEIN: small ribosomal subunit protein uS13z/uS13y/uS13x-like [K02964]
* 140830403: small ribosomal subunit protein uS13z/uS13y/uS13x-like [K02964]
* 140833727: small ribosomal subunit protein uS13z/uS13y/uS13x-like [K02964]
* 140841377: small ribosomal subunit protein uS13z/uS13y/uS13x-like [K02964]
* 140806246: small ribosomal subunit protein eS19z [K02966]
* 140835741: small ribosomal subunit protein eS19z-like [K02966]
* 140805259: small ribosomal subunit protein uS10y-like [K02969]
* 140807290: small ribosomal subunit protein uS10y-like [K02969]
* 140825672: small ribosomal subunit protein uS10y [K02969]
* 140841084: small ribosomal subunit protein uS10y-like [K02969]
* 140810783: small ribosomal subunit protein eS21y [K02971]
* 140821838: small ribosomal subunit protein eS21y-like [K02971]
* 140826822: small ribosomal subunit protein eS21y-like [K02971]
* 140825585: small ribosomal subunit protein uS12 [K02973]
* 140832476: small ribosomal subunit protein uS12 [K02973]
* 140837999: small ribosomal subunit protein uS12 [K02973]
* 140838002: small ribosomal subunit protein uS12 [K02973]
* 140842545: small ribosomal subunit protein uS12 [K02973]
* 140804060: small ribosomal subunit protein eS24z [K02974]
* 140809508: small ribosomal subunit protein eS24z-like [K02974]
* 140831706: small ribosomal subunit protein eS24z-like [K02974]
* 140840177: small ribosomal subunit protein eS24z-like [K02974]
* 140810590: small ribosomal subunit protein eS25y [K02975]
* 140813026: small ribosomal subunit protein eS25 [K02975]
* 140813941: small ribosomal subunit protein eS25-like [K02975]
* 140810599: small ribosomal subunit protein eS26y-like [K02976]
* 140836042: small ribosomal subunit protein eS26y-like [K02976]
* 140839385: small ribosomal subunit protein eS26x-like [K02976]
* 140807356: small ribosomal subunit protein eS27y [K02978]
* 140816429: small ribosomal subunit protein eS27y [K02978]
* 140821355: small ribosomal subunit protein eS27y [K02978]
* 140824481: small ribosomal subunit protein eS27y-like [K02978]
* 140809421: ubiquitin-ribosomal protein eS31 fusion protein-like [K02977]
* 140833451: ubiquitin-ribosomal protein eS31 fusion protein-like [K02977]
* 140834040: ubiquitin-ribosomal protein eS31 fusion protein [K02977]
* 140834041: ubiquitin-ribosomal protein eS31 fusion protein [K02977]
* 140829159: small ribosomal subunit protein eS28x [K02979]
* 140834892: small ribosomal subunit protein eS28x [K02979]
* 140810747: small ribosomal subunit protein uS14z/uS14y/uS14x [K02980]
* 140812951: small ribosomal subunit protein uS14z/uS14y/uS14x [K02980]
* 140823817: small ribosomal subunit protein uS14z/uS14y/uS14x [K02980]
* 140824633: small ribosomal subunit protein uS14z/uS14y/uS14x [K02980]
* 140818201: small ribosomal subunit protein eS30z/eS30y/eS30x [K02983]
* 140828027: small ribosomal subunit protein eS30z/eS30y/eS30x [K02983]
* 140828140: small ribosomal subunit protein eS30z/eS30y/eS30x [K02983]
* 140831600: small ribosomal subunit protein eS30z/eS30y/eS30x [K02983]
* 140809824: small ribosomal subunit protein RACK1-like [K14753]
* 140829307: small ribosomal subunit protein RACK1-like [K14753]
* 140835018: small ribosomal subunit protein RACK1 [K14753]
* 140837536: small ribosomal subunit protein RACK1-like [K14753]
* 140827560: protein PIGMENT DEFECTIVE 338, chloroplastic [K02945]
* 140832899: small ribosomal subunit protein bS1c [K02945]
* rps2 (34730808): (RefSeq) ribosomal protein S2 [K02967]
* rps3 (34730830): (RefSeq) ribosomal protein S3 [K02982]
* 140835866: small ribosomal subunit protein uS4m [K02986]
* rps4 (34730868): (RefSeq) ribosomal protein S4 [K02986]
* 140823154: uncharacterized protein [K02988]
* 140829088: small ribosomal subunit protein uS5c isoform X1 [K02988]
* 140813155: small ribosomal subunit protein bS6c-like [K02990]
* 140814166: small ribosomal subunit protein bS6c-like isoform X1 [K02990]
* 140825386: small ribosomal subunit protein bS6m [K02990]
* rps7 (34730776): (RefSeq) ribosomal protein S7 [K02992]
* rps7 (34730893): (RefSeq) ribosomal protein S7 [K02992]
* rps8 (34730844): (RefSeq) ribosomal protein S8 [K02994]
* 140804995: small ribosomal subunit protein uS9m [K02996]
* 140817444: small ribosomal subunit protein uS9c-like [K02996]
* 140836902: small ribosomal subunit protein uS10c [K02946]
* 140807792: small ribosomal subunit protein uS11m [K02948]
* rps11 (34730798): (RefSeq) ribosomal protein S11 [K02948]
* rps12 (34730762): (RefSeq) ribosomal protein S12 [K02950]
* rps12 (34730827): (RefSeq) ribosomal protein S12 [K02950]
* 140810709: small ribosomal subunit protein uS13c-like [K02952]
* 140839834: small ribosomal subunit protein uS13c-like [K02952]
* rps14 (34730876): (RefSeq) ribosomal protein S14 [K02954]
* rps15 (34730793): (RefSeq) ribosomal protein S15 [K02956]
* 140805090: small ribosomal subunit protein bS16m/bS16c isoform X1 [K02959]
* 140817538: small ribosomal subunit protein bS16m/bS16c-like [K02959]
* rps16 (34730782): (RefSeq) ribosomal protein S16 [K02959]
* 140802923: small ribosomal subunit protein uS17c-like [K02961]
* 140820325: small ribosomal subunit protein uS17c [K02961]
* 140825490: uncharacterized protein [K02961]
* 140832356: uncharacterized protein [K02961]
* rps18 (34730845): (RefSeq) ribosomal protein S18 [K02963]
* rps19 (34730825): (RefSeq) ribosomal protein S19 [K02965]
* 140830850: small ribosomal subunit protein bS20c-like [K02968]
* 140833925: small ribosomal subunit protein bS20c-like [K02968]
* 140829528: uncharacterized protein [K02970]
* 140835228: uncharacterized protein [K02970]
* 140823149: uncharacterized protein [K17402]
* 140830747: uncharacterized protein [K17402]
* 140809753: uncharacterized protein [K17408]
* 140830462: small ribosomal subunit protein mS33-like [K17411]
* 140834176: small ribosomal subunit protein mS33-like [K17411]
* 140829311: uncharacterized protein [K17413]
* 140835023: uncharacterized protein [K17413]
* 140837272: protein GAMETE CELL DEFECTIVE 1, mitochondrial [K27351]
* 140841414: small ribosomal subunit protein cS22-like [K28431]
* 140820658: small ribosomal subunit protein cS23-like [K19032]
* 140837219: small ribosomal subunit protein cS23-like [K19032]
* 140807158: small ribosomal subunit protein bTHXc [K19033]
* 140814336: small ribosomal subunit protein bTHXm [K19033]
* 140809636: large ribosomal subunit protein uL3-like [K02925]
* 140812041: large ribosomal subunit protein uL3-like [K02925]
* 140813724: large ribosomal subunit protein uL3 [K02925]
* 140829559: large ribosomal subunit protein uL3-like [K02925]
* 140804399: large ribosomal subunit protein uL4-like [K02930]
* 140817775: large ribosomal subunit protein uL4z-like [K02930]
* 140808858: large ribosomal subunit protein uL18-like [K02932]
* 140835770: large ribosomal subunit protein uL18-like [K02932]
* 140807653: large ribosomal subunit protein eL6-like [K02934]
* 140816330: large ribosomal subunit protein eL6-like [K02934]
* 140839782: large ribosomal subunit protein eL6-like [K02934]
* 140805025: large ribosomal subunit protein uL30y-like [K02937]
* 140810182: large ribosomal subunit protein uL30z-like [K02937]
* 140816893: large ribosomal subunit protein uL30x-like [K02937]
* 140832375: large ribosomal subunit protein uL30y-like [K02937]
* 140833233: large ribosomal subunit protein uL30z-like [K02937]
* 140805263: large ribosomal subunit protein eL8y-like [K02936]
* 140806376: large ribosomal subunit protein eL8y [K02936]
* 140806381: large ribosomal subunit protein eL8y-like [K02936]
* 140811774: large ribosomal subunit protein eL8y-like isoform X1 [K02936]
* 140812289: uncharacterized protein [K02936]
* 140830861: large ribosomal subunit protein uL2 [K02938]
* 140833933: large ribosomal subunit protein uL2-like [K02938]
* 140807933: large ribosomal subunit protein uL6-like [K02940]
* 140816910: large ribosomal subunit protein uL6-like [K02940]
* 140809923: large ribosomal subunit protein uL16 [K02866]
* 140830898: large ribosomal subunit protein uL16-like [K02866]
* 140834030: large ribosomal subunit protein uL16-like [K02866]
* 140834075: large ribosomal subunit protein uL1z [K02865]
* 140840014: large ribosomal subunit protein uL1z-like [K02865]
* 140842383: large ribosomal subunit protein uL1z-like [K02865]
* 140812775: large ribosomal subunit protein uL5-like [K02868]
* 140813711: large ribosomal subunit protein uL5 [K02868]
* 140829917: large ribosomal subunit protein uL5z-like [K02868]
* 140838553: large ribosomal subunit protein uL5-like isoform X1 [K02868]
* 140809232: large ribosomal subunit protein uL11-like [K02870]
* 140817711: large ribosomal subunit protein uL11 [K02870]
* 140834929: large ribosomal subunit protein uL11-like [K02870]
* 140839962: large ribosomal subunit protein uL11-like [K02870]
* 140842436: large ribosomal subunit protein uL11-like [K02870]
* 140805036: large ribosomal subunit protein eL13z [K02873]
* 140816951: large ribosomal subunit protein eL13z-like [K02873]
* 140818744: large ribosomal subunit protein eL13z-like [K02873]
* 140827498: large ribosomal subunit protein uL13z-like [K02872]
* 140827790: large ribosomal subunit protein uL13w [K02872]
* 140833015: large ribosomal subunit protein uL13y [K02872]
* 140804026: large ribosomal subunit protein eL14z-like [K02875]
* 140821524: large ribosomal subunit protein eL14z-like [K02875]
* 140830455: large ribosomal subunit protein eL14z-like [K02875]
* 140831126: large ribosomal subunit protein eL14z-like [K02875]
* 140835465: large ribosomal subunit protein eL14z-like [K02875]
* 140840222: large ribosomal subunit protein eL14z [K02875]
* 140841335: large ribosomal subunit protein eL14z-like [K02875]
* 140808220: large ribosomal subunit protein eL15-like [K02877]
* 140808256: large ribosomal subunit protein eL15-like [K02877]
* 140817079: large ribosomal subunit protein eL15-like [K02877]
* 140825527: large ribosomal subunit protein eL15-like isoform X1 [K02877]
* 140841098: large ribosomal subunit protein eL15 [K02877]
* 140808315: large ribosomal subunit protein uL22y [K02880]
* 140817303: large ribosomal subunit protein uL22y-like [K02880]
* 140809393: large ribosomal subunit protein eL18y-like [K02883]
* 140840115: large ribosomal subunit protein eL18y-like [K02883]
* 140842300: large ribosomal subunit protein eL18y [K02883]
* 140813047: large ribosomal subunit protein eL20y [K02882]
* 140821601: large ribosomal subunit protein eL20y-like [K02882]
* 140829123: large ribosomal subunit protein eL20y-like [K02882]
* 140829124: LOW QUALITY PROTEIN: large ribosomal subunit protein eL20z-like [K02882]
* 140834857: large ribosomal subunit protein eL20z-like [K02882]
* 140834858: large ribosomal subunit protein eL20y-like [K02882]
* 140823341: large ribosomal subunit protein eL19y-like [K02885]
* 140832411: large ribosomal subunit protein eL19y-like [K02885]
* 140833600: large ribosomal subunit protein eL19z-like [K02885]
* 140840109: large ribosomal subunit protein eL19z-like [K02885]
* 140842302: large ribosomal subunit protein eL19y [K02885]
* 140818521: large ribosomal subunit protein eL21z/eL21y [K02889]
* 140827104: large ribosomal subunit protein eL21z/eL21y-like [K02889]
* 140839953: large ribosomal subunit protein eL21z/eL21y-like [K02889]
* 140842442: large ribosomal subunit protein eL21z/eL21y-like [K02889]
* 140812750: large ribosomal subunit protein eL22y-like [K02891]
* 140837332: large ribosomal subunit protein eL22y-like [K02891]
* 140842289: large ribosomal subunit protein eL22z-like [K02891]
* 140823274: large ribosomal subunit protein uL14 [K02894]
* 140834189: large ribosomal subunit protein uL14 [K02894]
* 140840235: large ribosomal subunit protein uL14 [K02894]
* 140841268: large ribosomal subunit protein uL14 [K02894]
* 140820478: large ribosomal subunit protein uL23 [K02893]
* 140826172: large ribosomal subunit protein uL23-like [K02893]
* 140839860: large ribosomal subunit protein uL23 [K02893]
* 140841518: large ribosomal subunit protein uL23-like [K02893]
* 140842532: large ribosomal subunit protein uL23-like [K02893]
* 140808214: probable ribosome biogenesis protein RLP24 [K02896]
* 140814197: large ribosomal subunit protein eL24-like [K02896]
* 140817593: probable ribosome biogenesis protein RLP24 [K02896]
* 140825186: large ribosomal subunit protein eL24 [K02896]
* 140832101: large ribosomal subunit protein eL24y-like [K02896]
* 140806126: large ribosomal subunit protein uL24y [K02898]
* 140836370: large ribosomal subunit protein uL24z-like [K02898]
* 140838253: large ribosomal subunit protein uL24z-like [K02898]
* 140840658: large ribosomal subunit protein uL24z-like [K02898]
* 140807746: large ribosomal subunit protein eL27x [K02901]
* 140827333: large ribosomal subunit protein eL27x [K02901]
* 140828976: large ribosomal subunit protein eL27-like [K02901]
* 140831772: large ribosomal subunit protein eL27x-like [K02901]
* 140837796: large ribosomal subunit protein eL27-like [K02901]
* 140819966: large ribosomal subunit protein uL15x-like [K02900]
* 140841244: large ribosomal subunit protein uL15x [K02900]
* 140803501: large ribosomal subunit protein eL28z-like [K02903]
* 140820286: large ribosomal subunit protein eL28z-like [K02903]
* 140841152: large ribosomal subunit protein eL28z-like isoform X1 [K02903]
* 140831736: large ribosomal subunit protein eL29z-like [K02905]
* 140809217: large ribosomal subunit protein eL30 [K02908]
* 140836997: large ribosomal subunit protein eL30-like [K02908]
* 140842449: large ribosomal subunit protein eL30 [K02908]
* 140818403: large ribosomal subunit protein eL31-like [K02910]
* 140821785: large ribosomal subunit protein eL31 [K02910]
* 140825890: large ribosomal subunit protein eL31 [K02910]
* 140826704: large ribosomal subunit protein eL31-like [K02910]
* 140810665: large ribosomal subunit protein eL32z-like [K02912]
* 140823121: large ribosomal subunit protein eL32z-like [K02912]
* 140836458: large ribosomal subunit protein eL32z [K02912]
* 140802835: large ribosomal subunit protein eL34-like [K02915]
* 140808626: large ribosomal subunit protein eL34-like [K02915]
* 140819449: large ribosomal subunit protein eL34 [K02915]
* 140837149: large ribosomal subunit protein eL34-like [K02915]
* 140810696: large ribosomal subunit protein uL29-like [K02918]
* 140832880: large ribosomal subunit protein uL29 [K02918]
* 140834042: large ribosomal subunit protein uL29-like [K02918]
* 140834043: large ribosomal subunit protein uL29-like [K02918]
* 140804450: large ribosomal subunit protein eL33y [K02917]
* 140818050: large ribosomal subunit protein eL33y-like [K02917]
* 140828066: large ribosomal subunit protein eL33y-like [K02917]
* 140831632: large ribosomal subunit protein eL33y-like [K02917]
* 140807568: large ribosomal subunit protein eL36y-like [K02920]
* 140816709: large ribosomal subunit protein eL36y-like [K02920]
* 140822108: large ribosomal subunit protein eL36y-like [K02920]
* 140826590: large ribosomal subunit protein eL36y-like [K02920]
* 140826602: large ribosomal subunit protein eL36y-like [K02920]
* 140803967: large ribosomal subunit protein eL37x [K02922]
* 140819498: large ribosomal subunit protein eL37x-like [K02922]
* 140824598: large ribosomal subunit protein eL37x-like isoform X1 [K02922]
* 140842163: large ribosomal subunit protein eL37x-like [K02922]
* 140809404: large ribosomal subunit protein eL43 [K02921]
* 140811994: large ribosomal subunit protein eL43 isoform X1 [K02921]
* 140815057: large ribosomal subunit protein eL43 [K02921]
* 140822140: large ribosomal subunit protein eL43 [K02921]
* 140828287: large ribosomal subunit protein eL43 [K02921]
* 140838454: large ribosomal subunit protein eL43 [K02921]
* 140807518: large ribosomal subunit protein eL38z/eL38y-like [K02923]
* 140816656: large ribosomal subunit protein eL38z/eL38y-like isoform X1 [K02923]
* 140823128: large ribosomal subunit protein eL38z/eL38y-like [K02923]
* 140827683: large ribosomal subunit protein eL38z/eL38y isoform X1 [K02923]
* 140827687: large ribosomal subunit protein eL38z/eL38y isoform X1 [K02923]
* 140821708: large ribosomal subunit protein eL39-like [K02924]
* 140824778: large ribosomal subunit protein eL39x [K02924]
* 140826491: large ribosomal subunit protein eL39-like [K02924]
* 140840519: large ribosomal subunit protein eL39x [K02924]
* 140804605: ubiquitin-ribosomal protein eL40 fusion protein [K02927]
* 140809650: ubiquitin-ribosomal protein eL40 fusion protein [K02927]
* 140824477: ubiquitin-ribosomal protein eL40 fusion protein [K02927]
* 140839533: ubiquitin-ribosomal protein eL40 fusion protein [K02927]
* 140803907: large ribosomal subunit protein eL42 isoform X1 [K02929]
* 140829968: large ribosomal subunit protein eL42 [K02929]
* 140833603: large ribosomal subunit protein eL42 [K02929]
* 140807492: large ribosomal subunit protein uL10 [K02941]
* 140807570: LOW QUALITY PROTEIN: large ribosomal subunit protein uL10-like [K02941]
* 140837421: large ribosomal subunit protein uL10-like [K02941]
* 140808363: large ribosomal subunit protein P1-like isoform X1 [K02942]
* 140816400: uncharacterized protein [K02942]
* 140826560: large ribosomal subunit protein P1-like isoform X1 [K02942]
* 140809286: large ribosomal subunit protein P2-like [K02943]
* 140824706: large ribosomal subunit protein P2z-like [K02943]
* 140833420: uncharacterized protein isoform X1 [K02943]
* 140834419: large ribosomal subunit protein P2-like [K02943]
* 140816771: large ribosomal subunit protein P3-like [K28397]
* 140825497: LOW QUALITY PROTEIN: large ribosomal subunit protein P3z-like [K28397]
* 140809248: large ribosomal subunit protein uL1c-like [K02863]
* 140810396: large ribosomal subunit protein uL1c-like [K02863]
* rpl2 (34730835): (RefSeq) ribosomal protein L2 [K02886]
* rpl2 (34730836): (RefSeq) ribosomal protein L2 [K02886]
* 140812732: large ribosomal subunit protein uL3m [K02906]
* 140823376: large ribosomal subunit protein uL3c [K02906]
* 140832734: uncharacterized protein [K02926]
* 140839344: large ribosomal subunit protein uL4c [K02926]
* 140841468: large ribosomal subunit protein uL5c [K02931]
* 140806238: LOW QUALITY PROTEIN: large ribosomal subunit protein uL6c [K02933]
* 140836412: large ribosomal subunit protein uL6m-like isoform X1 [K02933]
* 140838306: large ribosomal subunit protein uL6m-like [K02933]
* 140808271: uncharacterized protein [K02939]
* 140834662: large ribosomal subunit protein bL9c [K02939]
* 140804415: large ribosomal subunit protein uL10c-like [K02864]
* 140804591: large ribosomal subunit protein uL10c-like [K02864]
* 140817478: large ribosomal subunit protein uL11c [K02867]
* 140835965: uncharacterized protein [K02867]
* 140805964: uncharacterized protein [K02935]
* 140822058: large ribosomal subunit protein bL12c-like [K02935]
* 140828269: large ribosomal subunit protein bL12c [K02935]
* 140832317: uncharacterized protein [K02935]
* 140832929: uncharacterized protein [K02935]
* 140837655: uncharacterized protein [K02935]
* 140841546: large ribosomal subunit protein bL12c-like [K02935]
* 140830881: large ribosomal subunit protein uL13c [K02871]
* 140836241: uncharacterized protein [K02871]
* 140812899: large ribosomal subunit protein uL14mz [K02874]
* rpl14 (34730824): (RefSeq) ribosomal protein L14 [K02874]
* 140804737: uncharacterized protein [K02876]
* 140811114: uncharacterized protein [K02876]
* 140834255: large ribosomal subunit protein uL15c-like [K02876]
* rpl16 (34730828): (RefSeq) ribosomal protein L16 [K02878]
* 140810600: large ribosomal subunit protein bL17c-like [K02879]
* 140835891: LOW QUALITY PROTEIN: large ribosomal subunit protein bL17c-like [K02879]
* 140836446: uncharacterized protein [K02879]
* 140837669: LOW QUALITY PROTEIN: uncharacterized protein [K02879]
* 140821540: uncharacterized protein [K02881]
* 140822117: large ribosomal subunit protein uL18c-like [K02881]
* 140824406: uncharacterized protein [K02881]
* 140824851: uncharacterized protein [K02881]
* 140826713: large ribosomal subunit protein uL18c-like [K02881]
* 140827785: uncharacterized protein [K02881]
* 140812879: large ribosomal subunit protein bL19cz [K02884]
* 140829371: large ribosomal subunit protein bL19c-like [K02884]
* 140836693: uncharacterized protein [K02887]
* rpl20 (34730831): (RefSeq) ribosomal protein L20 [K02887]
* 140810643: large ribosomal subunit protein bL21c [K02888]
* 140829047: large ribosomal subunit protein bL21m-like [K02888]
* 140834795: large ribosomal subunit protein bL21m-like [K02888]
* 140834814: large ribosomal subunit protein bL21m-like [K02888]
* 140839991: large ribosomal subunit protein bL21c-like [K02888]
* 140802988: uncharacterized protein [K02890]
* rpl22 (34730811): (RefSeq) ribosomal protein L22 [K02890]
* 140818781: uncharacterized protein isoform X1 [K02892]
* rpl23 (34730786): (RefSeq) ribosomal protein L23 [K02892]
* rpl23 (34730882): (RefSeq) ribosomal protein L23 [K02892]
* 140813916: large ribosomal subunit protein uL24c [K02895]
* 140831147: uncharacterized protein [K02895]
* 140834507: uncharacterized protein isoform X1 [K02895]
* 140808257: uncharacterized protein [K02897]
* 140838221: uncharacterized protein [K02897]
* 140826228: large ribosomal subunit protein bL27c [K02899]
* 140826998: uncharacterized protein isoform X1 [K02899]
* 140803450: uncharacterized protein [K02902]
* 140831069: uncharacterized protein isoform X1 [K02902]
* 140832994: large ribosomal subunit protein bL28c [K02902]
* 140836990: large ribosomal subunit protein uL29c [K02904]
* 140837842: uncharacterized protein [K02907]
* 140809305: large ribosomal subunit protein bL31c-like [K02909]
* 140840814: large ribosomal subunit protein bL31c-like [K02909]
* 140830616: uncharacterized protein [K02911]
* 140833782: uncharacterized protein [K02911]
* rpl32 (34730774): (RefSeq) ribosomal protein L32 [K02911]
* 140829715: uncharacterized protein [K02913]
* 140833886: uncharacterized protein [K02913]
* rpl33 (34730849): (RefSeq) ribosomal protein L33 [K02913]
* 140832538: uncharacterized protein [K02914]
* 140834840: large ribosomal subunit protein bL34c [K02914]
* 140803735: large ribosomal subunit protein bL35c [K02916]
* 140810607: uncharacterized protein [K02919]
* rpl36 (34730823): (RefSeq) ribosomal protein L36 [K02919]
* 140821678: uncharacterized protein [K17422]
* 140826348: large ribosomal subunit protein mL41-like [K17422]
* 140816901: large ribosomal subunit protein mL43 [K17424]
* 140809823: uncharacterized protein isoform X1 [K17426]
* 140822130: uncharacterized protein isoform X1 [K17427]
* 140826574: uncharacterized protein [K17427]
* 140822832: uncharacterized protein [K17428]
* 140816558: uncharacterized protein [K17434]
* 140816573: uncharacterized protein [K17434]
* 140827227: large ribosomal subunit protein mL54 [K17435]
* 140828863: uncharacterized protein isoform X1 [K15033; EC 3.1.1.29]
* 140803634: large ribosomal subunit protein cL37 [K19034]
* 140839456: large ribosomal subunit protein cL37 alpha-like [K19034]
* 140839460: large ribosomal subunit protein cL37 alpha-like [K19034]
* 140821208: large ribosomal subunit protein cL38 [K19035]

Name of this pathway: Ribosome - Primulina eburnea
KEGG pathway pebu03010
Class: Genetic Information Processing > Translation
